Starch biosynthesis

Organism: Coffea canephora
Source: Plant Reactome R-CCN-1119477; GO: starch biosynthetic process (GO:0019252)

Inferred computationally, by protein orthology, from the curated rice pathway; names of forms and residue numbers follow that pathway's proteins.

Part of: Carbohydrate metabolism; Regulatory network of nutrient accumulation; Root gravitropism

Steps, following the curated links (steps without a link are placed after those that make their inputs):

Step 1. Glucose-6-phosphate isomerase
Reaction: Fru(6)P => G6P
Compartment: cytosol
Where:
  Fru(6)P = beta-D-fructofuranose 6-phosphate(2-)
  G6P = alpha-D-glucose 6-phosphate(2-)

Step 2. Glucose-6-phosphate/phosphate transport
Reaction: G6P [cytosol] => G6P [amyloplast]
Enzyme or catalyst: Homologues of OsGPT1 [amyloplast], glucose-6-phosphate transmembrane transporter activity
Where:
  Homologues of OsGPT1 = any of GSCOC_T00021062001, GSCOC_T00035027001

Step 3. Phosphoglucomutase
Reaction: G6P => G1P
Compartment: cytosol
Enzyme or catalyst: phosphoglucomutase, phosphoglucomutase activity (EC 5.4.2.2)
Where:
  G1P = alpha-D-glucose 1-phosphate(2-)
  phosphoglucomutase = any of GSCOC_T00032908001, GSCOC_T00020249001
Followed by: step 8, step 4
Leads on, in another pathway, to: alpha-D-glucose 6-phosphate <=> fructose-6-phosphate [cytosol] (in Cytosolic glycolysis)

Step 4. Glucose-1-phosphate adenylyltransferase (amyloplast)
Reaction: G1P + ATP + H+ => PPi + ADP-alpha-D-glucose
Compartment: amyloplast
Enzyme or catalyst: AGPase-amyloplast-located, glucose-1-phosphate adenylyltransferase activity (EC 2.7.7.27)
Where:
  ADP-alpha-D-glucose = ADP alpha-D-glucoside
  AGPase-amyloplast-located = complex of 2 GSCOC_T00021535001, 2 AGPL
  AGPL = any of GSCOC_T00026017001, Homologues of AGPL3
  Homologues of AGPL3 = any of GSCOC_T00024764001, GSCOC_T00014246001

Step 5. Starch synthase (amyloplast)
Reaction: ADP-alpha-D-glucose + (1,4-alpha-glycosyl)n => (1,4-alpha-glycosyl)n + ADP + H+
Compartment: amyloplast
Enzyme or catalyst: soluble Starch Synthase (SSs), alpha-1,4-glucan glucosyltransferase (ADP-glucose donor) activity (EC 2.4.1.21)
Where:
  (1,4-alpha-glycosyl)n = (1->4)-alpha-D-glucan
  soluble Starch Synthase (SSs) = any of GSCOC_T00017783001, GSCOC_T00039572001, GSCOC_T00023115001, GSCOC_T00019971001, soluble Starch Synthase (SSIIIA/SSIII-2) (GSCOC_T00017783001)
Followed by: step 6

Step 6. Amylopectin formation is catalyzed by the starch branching enzyme (SBE), starch de-branching (DBE) enzymes/Isoamylase (ISA), and pullulanase.
Reaction: (1,4-alpha-glycosyl)n => amylopectin
Compartment: amyloplast
Enzyme or catalyst: SBE and DBE enzymes, 1,4-alpha-glucan branching enzyme activity (EC 2.4.1.18)
Where:
  SBE and DBE enzymes = any of GSCOC_T00043088001, GSCOC_T00038864001, SBE1 (GSCOC_T00024521001), ISA2 (GSCOC_T00038489001), ISA3 (GSCOC_T00034629001), GSCOC_T00029502001

Step 7. Amylose biosynthesis by Granule-Bound Starch Synthase (GBSS)
Reaction: ADP-alpha-D-glucose + (1,4-alpha-glycosyl)n => amylose + ADP + H+
Compartment: amyloplast
Enzyme or catalyst: granule-bound Starch Synthase (GBSS), alpha-1,4-glucan glucosyltransferase (ADP-glucose donor) activity (EC 2.4.1.21)
Where:
  granule-bound Starch Synthase (GBSS) = any of granule-bound starch synthase 1 (GBSSI, or Waxy) (GSCOC_T00035675001), GSCOC_T00035675001

Step 8. ADP-glucose pyrophosphorylase (AGPase)
Reaction: G1P + H+ + ATP => ADP-D-glucose + PPi
Compartment: cytosol
Enzyme or catalyst: AGPase-cytosolic, glucose-1-phosphate adenylyltransferase activity (EC 2.7.7.27)
Where:
  ADP-D-glucose = ADP alpha-D-glucoside
  AGPase-cytosolic = complex of 2 Homologues of AGPL2, 2 GSCOC_T00021535001
  Homologues of AGPL2 = any of GSCOC_T00024764001, GSCOC_T00014246001

Step 9. Phosphoglucomutase (plastid stroma)
Reaction: G6P => G1P
Compartment: amyloplast
Enzyme or catalyst: phosphoglucomutase, phosphoglucomutase activity (EC 5.4.2.2)

Genes (21): GSCOC_T00014246001, GSCOC_T00017783001, GSCOC_T00019971001, GSCOC_T00020249001, GSCOC_T00021062001, GSCOC_T00021535001, GSCOC_T00023115001, GSCOC_T00024521001, GSCOC_T00024764001, GSCOC_T00026017001, GSCOC_T00029427001, GSCOC_T00029502001, GSCOC_T00032889001, GSCOC_T00032908001, GSCOC_T00034629001, GSCOC_T00035027001, GSCOC_T00035675001, GSCOC_T00038489001, GSCOC_T00038864001, GSCOC_T00039572001, GSCOC_T00043088001